# Luteimonas sp. MC1750

Carbohydrate-active enzymes of this genome, by CAZy family (locus or protein name [GenBank protein]).
Taxonomy ID: 2799326
Lineage: cellular organisms; Bacteria; Pseudomonadati; Pseudomonadota; Gammaproteobacteria; Lysobacterales; Lysobacteraceae; Luteimonas; unclassified Luteimonas
Glycoside Hydrolases (GH) in 19 proteins; GlycosylTransferases (GT) in 47 proteins; Carbohydrate Esterases (CE) in 1 proteins; Carbohydrate-Binding Modules (CBM) in 8 proteins

GH1
  JGR68_08075 [QQO04848.1]
  JGR68_13805 [QQO05853.1]
GH3
  JGR68_09700 (NagZ) [QQO05136.1]
GH15
  JGR68_11330 [QQO07312.1]
GH19
  JGR68_12990 [QQO05710.1]
GH23
  JGR68_09965 [QQO05181.1]
  JGR68_06250 [QQO07014.1]
  JGR68_03405 [QQO07189.1]
  JGR68_01195 [QQO06105.1]
GH23+CBM50
  JGR68_05785 [QQO06930.1]
GH103
  JGR68_00545 [QQO07147.1]
  JGR68_12630 (MltB) [QQO05647.1]
GH144
  JGR68_08105 [QQO07264.1]
GH186
  JGR68_12805 [QQO05676.1]
GHnc
  JGR68_10195 [QQO05216.1]
  JGR68_06125 [QQO06990.1]
  JGR68_09800 (MltG) [QQO05155.1]
  JGR68_12625 [QQO05646.1]
GHnc+CBM50+CBM50
  JGR68_13495 [QQO05801.1]
GT2
  JGR68_12800 (MdoH) [QQO07338.1]
  JGR68_11680 [QQO05484.1]
  JGR68_11440 [QQO05438.1]
  JGR68_02370 [QQO06313.1]
  JGR68_04205 [QQO06643.1]
  JGR68_01790 [QQO06208.1]
  JGR68_12920 [QQO05698.1]
  JGR68_06155 [QQO06996.1]
  JGR68_02290 [QQO06297.1]
  JGR68_05520 [QQO07220.1]
  JGR68_01890 [QQO07172.1]
  JGR68_12925 [QQO05699.1]
  JGR68_02330 [QQO06305.1]
  JGR68_02785 [QQO06389.1]
  JGR68_13215 [QQO05749.1]
  JGR68_12935 [QQO07339.1]
  JGR68_06135 [QQO06992.1]
GT2+GT2
  JGR68_02295 [QQO06298.1]
GT2+GTnc
  JGR68_11085 [QQO05373.1]
  JGR68_02315 [QQO06302.1]
GT4
  JGR68_05565 [QQO06891.1]
  JGR68_11430 [QQO05436.1]
  JGR68_06145 [QQO06994.1]
  JGR68_04620 [QQO06718.1]
  JGR68_05505 [QQO06881.1]
  JGR68_12945 [QQO05701.1]
  JGR68_05535 [QQO06886.1]
  JGR68_12200 [QQO05573.1]
  JGR68_13815 [QQO05855.1]
  JGR68_06180 [QQO07001.1]
GT9
  JGR68_09925 [QQO07293.1]
GT19
  JGR68_06760 (LpxB) [QQO07103.1]
GT20
  JGR68_03550 [QQO06532.1]
GT28
  JGR68_02105 [QQO06261.1]
GT30
  JGR68_12185 (WaaA) [QQO05570.1]
GT41
  JGR68_10715 [QQO05307.1]
GT51
  JGR68_08020 (PbpC) [QQO04838.1]
  JGR68_11875 [QQO05519.1]
  JGR68_02780 (MtgA) [QQO06388.1]
  JGR68_11080 (MrcB) [QQO05372.1]
GT119
  JGR68_12635 (RodA) [QQO05648.1]
  JGR68_11545 (FtsW) [QQO05459.1]
GT121
  JGR68_12195 [QQO05572.1]
GT122
  JGR68_06150 [QQO06995.1]
GTnc
  JGR68_11685 [QQO05485.1]
CE11
  JGR68_11515 [QQO05453.1]
CBM13
  JGR68_13105 [QQO05729.1]
CBM50
  JGR68_10960 [QQO05349.1]
  JGR68_12965 [QQO05705.1]
  JGR68_02645 [QQO06362.1]
  JGR68_04120 [QQO06628.1]
  JGR68_13860 [QQO05864.1]